# Carbohydrate metabolism > sucrose metabolism > triose-phosphate translocation

Organism: Solanum tuberosum
Source: MapMan bin assignment (PLAZA 5.0)

Carbohydrate metabolism > sucrose metabolism > triose-phosphate translocation > triose phosphate:phosphate translocator (1):
LOC102585108

Identifier: 3.1.1
Parent bin: Carbohydrate metabolism > sucrose metabolism
Child terms with annotated genes: Carbohydrate metabolism > sucrose metabolism > triose-phosphate translocation > triose phosphate:phosphate translocator (1)
